Organism: Phyllostachys edulis
Source: MapMan bin assignment (PLAZA 5.0)

Genes assigned to this bin (4):
PH02Gene02367, PH02Gene06370, PH02Gene24721, PH02Gene43236

MapMan bin: RNA biosynthesis > RNA polymerase II-dependent transcription > transcription initiation > TATA box-binding protein (TBP) regulation > NC2 regulator heterodimer > component alpha
Identifier: 15.3.3.6.1.1
Parent bin: RNA biosynthesis > RNA polymerase II-dependent transcription > transcription initiation > TATA box-binding protein (TBP) regulation > NC2 regulator heterodimer
